Organism: Mus musculus (translated from human by orthology)

Regulation collected from pathway and interaction resources:
Notch1 (Neurogenic locus notch homolog protein 1) activates [this gene product] [CellCall, HPRD, SPIKE, Wang; PMID 10935626, 12486116, 16713569]
Pofut1 (GDP-fucose protein O-fucosyltransferase 1) activates [this gene product] [SignaLink3; PMID 15380241, 23331499]
Six1 (Homeobox protein SIX1) activates [this gene product] [SPIKE; PMID 14695375]
Signalling regulators without a cited paper, each inhibits [this gene product]: Hes7 [KEGG-MEDICUS]
Notch1 (Neurogenic locus notch homolog protein 1) induces transcription of [this gene product] [SIGNOR; PMID 15207708, 22298955]
Mesp2 induces transcription of [this gene product] [ExTRI, KEGG-MEDICUS; PMID 15902259]

Target: Lfng
Identifier: O09010
Protein name: Beta-1,3-N-acetylglucosaminyltransferase lunatic fringe